Carbohydrate-active enzymes of one genome, by CAZy family (locus or protein name [GenBank protein]).
Glycoside Hydrolases (GH) in 4 proteins; Carbohydrate-Binding Modules (CBM) in 1 proteins

GH25
  BN20_016 (Ev3_016) [CUQ99439.1]
GH25+CBM50+CBM50
  BN20_022 (Ev3_022) [CUQ99445.1]
GH66
  dextranase (DexA) [CBZ13171.1]
GHnc
  BN20_013 (Ev3_013) [CUQ99436.1]

Name of this entry: Lactobacillus phage EV3.